Organism: Paramaledivibacter caminithermalis DSM 15212. Proteins placed by automatic annotation (unreviewed entries).

Member: pyridoxal 5'-phosphate synthase (glutamine hydrolyzing) (EC 4.3.3.6). Genes: pdxS (SAMN02745912_01469, A0A1M6MXI9)
  aldehydo-D-ribose 5-phosphate + D-glyceraldehyde 3-phosphate + L-glutamine = pyridoxal 5'-phosphate + L-glutamate + phosphate + 3 H2O + H(+) [RHEA:31507]
Member: pyridoxal 5'-phosphate synthase (glutamine hydrolyzing) (EC 4.3.3.6); glutaminase (EC 3.5.1.2). Genes: pdxT (SAMN02745912_01470, A0A1M6MXZ3)
  aldehydo-D-ribose 5-phosphate + D-glyceraldehyde 3-phosphate + L-glutamine = pyridoxal 5'-phosphate + L-glutamate + phosphate + 3 H2O + H(+) [RHEA:31507]
  L-glutamine + H2O = L-glutamate + NH4(+) [RHEA:15889]

Pathway: pyridoxal 5'-phosphate biosynthesis (cofactor biosynthesis) in Paramaledivibacter caminithermalis DSM 15212.
